One subsystem of eciYali (ecModels, model), a genome-scale metabolic model of Yarrowia lipolytica CLIB122: 23 reactions and 15 genes.

1. 1,3-beta-glucan synthase (arm)
   UDP-D-glucose -> pmet_y000005  (cytoplasm)
   Genes: YALI0C01411g or YALI0E21021g

2. 1,3-beta-glucan synthase (No1)
   pmet_y000005 [cytoplasm] + 0.00038742 prot_Q6CDD3 [cytoplasm] -> (1-3)-beta-D-glucan [cell envelope] + H+ [cytoplasm] + UDP [cytoplasm]
   Genes: YALI0C01411g

3. 1,3-beta-glucan synthase (No2)
   pmet_y000005 [cytoplasm] + 0.00038742 prot_Q6C549 [cytoplasm] -> (1-3)-beta-D-glucan [cell envelope] + H+ [cytoplasm] + UDP [cytoplasm]
   Genes: YALI0E21021g

4. catalase (arm)
   2 hydrogen peroxide -> pmet_y000255  (cytoplasm)
   Genes: YALI0E34265g or YALI0E34749g or YALI0F30987g

5. catalase (No1)
   pmet_y000255 + 3.268e-10 prot_Q6C3J7 -> 2 H2O + oxygen  (cytoplasm)
   Genes: YALI0E34265g

6. catalase (No2)
   pmet_y000255 + 3.268e-10 prot_Q6C3H7 -> 2 H2O + oxygen  (cytoplasm)
   Genes: YALI0E34749g

7. catalase (No3)
   pmet_y000255 + 3.268e-10 prot_Q6BZT7 -> 2 H2O + oxygen  (cytoplasm)
   Genes: YALI0F30987g

8. catalase (arm)
   2 hydrogen peroxide -> pmet_y000256  (peroxisome)
   Genes: YALI0E34265g or YALI0E34749g or YALI0F30987g

9. catalase (No1)
   3.268e-10 prot_Q6C3J7 [cytoplasm] + pmet_y000256 [peroxisome] -> 2 H2O [peroxisome] + oxygen [peroxisome]
   Genes: YALI0E34265g

10. catalase (No2)
   3.268e-10 prot_Q6C3H7 [cytoplasm] + pmet_y000256 [peroxisome] -> 2 H2O [peroxisome] + oxygen [peroxisome]
   Genes: YALI0E34749g

11. catalase (No3)
   3.268e-10 prot_Q6BZT7 [cytoplasm] + pmet_y000256 [peroxisome] -> 2 H2O [peroxisome] + oxygen [peroxisome]
   Genes: YALI0F30987g

12. glycerol-3-phosphate dehydrogenase (NAD) (No1)
   dihydroxyacetone phosphate + H+ + NADH + 7.1225e-07 prot_Q9UVF4 -> glycerol 3-phosphate + NAD  (cytoplasm)
   Genes: YALI0B02948g

13. glycerol-3-phosphate dehydrogenase (NAD) (No1)
   dihydroxyacetone phosphate [mitochondrion] + H+ [mitochondrion] + NADH [mitochondrion] + 7.1225e-07 prot_Q9UVF4 [cytoplasm] -> glycerol 3-phosphate [mitochondrion] + NAD [mitochondrion]
   Genes: YALI0B02948g

14. L-lactaldehyde:NADP+ 1-oxidoreductase (arm)
   H+ + methylglyoxal + NADPH -> pmet_y000688  (cytoplasm)
   Genes: YALI0B08052g or YALI0C20251g or YALI0D07062g or YALI0D07634g or YALI0D08778g or YALI0D11616g or YALI0D12386g or YALI0F09097g or YALI0F24937g

15. L-lactaldehyde:NADP+ 1-oxidoreductase (No1)
   pmet_y000688 + 6.8979e-06 prot_Q6CFD7 -> (S)-lactaldehyde + NADP(+)  (cytoplasm)
   Genes: YALI0B08052g

16. L-lactaldehyde:NADP+ 1-oxidoreductase (No2)
   pmet_y000688 + 6.8979e-06 prot_Q6CBB9 -> (S)-lactaldehyde + NADP(+)  (cytoplasm)
   Genes: YALI0C20251g

17. L-lactaldehyde:NADP+ 1-oxidoreductase (No3)
   pmet_y000688 + 6.8979e-06 prot_Q6C9Z8 -> (S)-lactaldehyde + NADP(+)  (cytoplasm)
   Genes: YALI0D07062g

18. L-lactaldehyde:NADP+ 1-oxidoreductase (No4)
   6.8979e-06 prot_Q6C9X2 + pmet_y000688 -> (S)-lactaldehyde + NADP(+)  (cytoplasm)
   Genes: YALI0D07634g

19. L-lactaldehyde:NADP+ 1-oxidoreductase (No5)
   pmet_y000688 + 6.8979e-06 prot_Q6C9S3 -> (S)-lactaldehyde + NADP(+)  (cytoplasm)
   Genes: YALI0D08778g

20. L-lactaldehyde:NADP+ 1-oxidoreductase (No6)
   pmet_y000688 + 6.8979e-06 prot_Q6C9F5 -> (S)-lactaldehyde + NADP(+)  (cytoplasm)
   Genes: YALI0D11616g

21. L-lactaldehyde:NADP+ 1-oxidoreductase (No7)
   pmet_y000688 + 6.8979e-06 prot_Q6C9C1 -> (S)-lactaldehyde + NADP(+)  (cytoplasm)
   Genes: YALI0D12386g

22. L-lactaldehyde:NADP+ 1-oxidoreductase (No8)
   pmet_y000688 + 6.8979e-06 prot_Q6C2C1 -> (S)-lactaldehyde + NADP(+)  (cytoplasm)
   Genes: YALI0F09097g

23. L-lactaldehyde:NADP+ 1-oxidoreductase (No9)
   pmet_y000688 + 6.8979e-06 prot_Q6C0G5 -> (S)-lactaldehyde + NADP(+)  (cytoplasm)
   Genes: YALI0F24937g

Genes: YALI0C01411g, YALI0E21021g, YALI0E34265g, YALI0E34749g, YALI0F30987g, YALI0B02948g, YALI0B08052g, YALI0C20251g, YALI0D07062g, YALI0D07634g, YALI0D08778g, YALI0D11616g, YALI0D12386g, YALI0F09097g, YALI0F24937g

Subsystem: MAPK signaling pathway - yeast